L-arginine degradation via ADI pathway in Stackebrandtia endophytica

Class: Amino-acid degradation. Proteins placed by automatic annotation (unreviewed entries).

Sub-pathway: carbamoyl phosphate from L-arginine
Step 1 of 2: arginine deiminase (EC 3.5.3.6). Genes: arcA (FB566_3231, A0A543AYS1)
  L-arginine + H2O = L-citrulline + NH4(+) [RHEA:19597]
